One subsystem of EMBL GEMs Propionispira raffinosivorans DSM 20765, a genome-scale metabolic model of Propionispira raffinosivorans DSM 20765: 40 reactions and 15 genes.
The model file names no subsystems; reactions are grouped by the subsystem or pathway that their identifiers have in BiGG, VMH, KEGG or MetaCyc, so a group may be only a fragment of its pathway.

- FAD + Octanoyl-CoA (n-C8:0CoA) ⇌ FADH2 + Trans-Oct-2-enoyl-CoA in the cytosol. Acyl-CoA dehydrogenase (octanoyl-CoA) (EC 1.3.99.3), no gene assigned.
- (S)-3-Hydroxyoctanoyl-CoA ⇌ H2O + Trans-Oct-2-enoyl-CoA in the cytosol. 3-hydroxyacyl-CoA dehydratase (3-hydroxyoctanoyl-CoA) (EC 4.2.1.74), encoded by WP_033368181.1.
- Dodecanoyl-CoA (n-C12:0CoA) + FAD → Trans-Dodec-2-enoyl-CoA + FADH2 in the cytosol. Acyl-CoA dehydrogenase (dodecanoyl-CoA) (EC 1.3.99.3), no gene assigned.
- (S)-3-Hydroxydodecanoyl-CoA ⇌ Trans-Dodec-2-enoyl-CoA + H2O in the cytosol. 3-hydroxyacyl-CoA dehydratase (3-hydroxydodecanoyl-CoA) (EC 4.2.1.74), encoded by WP_033368181.1.
- Tetradecenoyl-CoA (n-C14:1CoA) ⇌ Trans-Tetradec-2-enoyl-CoA in the cytosol. 3-cis-2-trans-enoyl-CoA isomerase (EC 5.3.3.8), encoded by WP_019553381.1 or WP_033368181.1.
- (S)-3-Hydroxytetradecanoyl-CoA ⇌ H2O + Trans-Tetradec-2-enoyl-CoA in the cytosol. 3-hydroxyacyl-CoA dehydratase (3-hydroxytetradecanoyl-CoA) (EC 4.2.1.74), encoded by WP_033368181.1.
- Hexadecenoyl-CoA (n-C16:1CoA) ⇌ Trans-Hexadec-2-enoyl-CoA in the cytosol. 3-cis-2-trans-enoyl-CoA isomerase (EC 5.3.3.8), encoded by WP_019553381.1 or WP_033368181.1.
- (S)-3-Hydroxyhexadecanoyl-CoA ⇌ H2O + Trans-Hexadec-2-enoyl-CoA in the cytosol. 3-hydroxyacyl-CoA dehydratase (3-hydroxyhexadecanoyl-CoA) (EC 4.2.1.74), encoded by WP_033368181.1.
- Octadecenoyl-CoA (n-C18:1CoA) ⇌ Trans-Octadec-2-enoyl-CoA in the cytosol. 3-cis-2-trans-enoyl-CoA isomerase (EC 5.3.3.8), encoded by WP_019553381.1 or WP_033368181.1.
- (S)-3-Hydroxyoctadecanoyl-CoA ⇌ H2O + Trans-Octadec-2-enoyl-CoA in the cytosol. 3-hydroxyacyl-CoA dehydratase (3-hydroxyoctadecanoyl-CoA) (EC 4.2.1.134), encoded by WP_033368181.1.
- 2 Acetyl-CoA ⇌ Acetoacetyl-CoA + CoA in the cytosol. Acetyl-CoA C-acetyltransferase (EC 2.3.1.9), encoded by WP_019553509.1.
- Acetoacetyl-CoA + H+ + NADH ⇌ (S)-3-Hydroxybutanoyl-CoA + NAD+ in the cytosol. 3-hydroxyacyl-CoA dehydrogenase (acetoacetyl-CoA) (EC 1.1.1.35), encoded by WP_019552743.1.
- (S)-3-Hydroxybutanoyl-CoA ⇌ Crotonoyl-CoA + H2O in the cytosol. 3-hydroxyacyl-CoA dehydratase (3-hydroxybutanoyl-CoA) (EC 4.2.1.55), encoded by WP_033368181.1.
- (S)-3-Hydroxybutanoyl-CoA + NAD+ → Acetoacetyl-CoA + H+ + NADH in the cytosol. 3-hydroxyacyl-CoA dehydrogenase (acetoacetyl-CoA) (EC 1.1.1.35), encoded by WP_019553381.1.
- Acetyl-CoA + Butanoyl-CoA ⇌ 3-Oxohexanoyl-CoA + CoA in the cytosol. Acetyl-CoA C-acyltransferase (butanoyl-CoA) (r) (EC 2.3.1.9), encoded by WP_019553509.1.
- 3-Oxohexanoyl-CoA + H+ + NADH ⇌ (S)-3-Hydroxyhexanoyl-CoA + NAD+ in the cytosol. 3-hydroxyacyl-CoA dehydrogenase (3-oxohexanoyl-CoA) (EC 1.1.1.35), encoded by WP_019552743.1.
- (S)-3-Hydroxyhexanoyl-CoA ⇌ H2O + Trans-Hex-2-enoyl-CoA in the cytosol. 3-hydroxyacyl-CoA dehydratase (3-hydroxyhexanoyl-CoA) (EC 4.2.1.74), encoded by WP_033368181.1.
- (S)-3-Hydroxyhexanoyl-CoA + NAD+ → 3-Oxohexanoyl-CoA + H+ + NADH in the cytosol. 3-hydroxyacyl-CoA dehydrogenase (3-oxohexanoyl-CoA) (EC 1.1.1.35), encoded by WP_019553381.1.
- Acetyl-CoA + Hexanoyl-CoA (n-C6:0CoA) ⇌ 3-Oxooctanoyl-CoA + CoA in the cytosol. Acetyl-CoA C-acyltransferase (hexanoyl-CoA) (r) (EC 2.3.1.9), no gene assigned.
- 3-Oxooctanoyl-CoA + H+ + NADH ⇌ (S)-3-Hydroxyoctanoyl-CoA + NAD+ in the cytosol. 3-hydroxyacyl-CoA dehydrogenase (3-oxooctanoyl-CoA) (EC 1.1.1.35), encoded by WP_019552743.1.
- (S)-3-Hydroxyoctanoyl-CoA + NAD+ → 3-Oxooctanoyl-CoA + H+ + NADH in the cytosol. 3-hydroxyacyl-CoA dehydrogenase (3-oxooctanoyl-CoA) (EC 1.1.1.35), encoded by WP_019553381.1.
- 3-Oxooctadecanoyl-CoA + CoA ⇌ Acetyl-CoA + Palmitoyl-CoA (n-C16:0CoA) in the cytosol. Acetyl-CoA acyltransferase (hexadecanoyl-CoA), (r), no gene assigned.
- Acetyl-CoA + ATP + Bicarbonate → ADP + H+ + Malonyl-CoA + Phosphate in the cytosol. Acetyl-CoA carboxylase (EC 6.4.1.2), encoded by WP_019552259.1 and WP_019553318.1.
- Acyl carrier protein + Malonyl-CoA ⇌ CoA + Malonyl-[acyl-carrier protein] in the cytosol. Malonyl-CoA-ACP transacylase (EC 2.3.1.86), encoded by WP_019553058.1 or (WP_019553058.1 and WP_019553060.1).
- Acetyl-ACP + H+ + Malonyl-[acyl-carrier protein] → Acyl carrier protein + Acetoacetyl-ACP + CO2 in the cytosol. Beta-ketoacyl-ACP synthase (EC 2.3.1.86), encoded by WP_019551953.1 or WP_019551955.1 or WP_019553062.1 or WP_026329281.1 or (WP_019551940.1 and WP_019554856.1).
- Acyl carrier protein + Acetyl-CoA ⇌ Acetyl-ACP + CoA in the cytosol. Acetyl-CoA ACP transacylase (EC 2.3.1.86), encoded by WP_019551940.1 or WP_019551955.1 or WP_019553062.1 or WP_026329281.1.
- Acetyl-CoA + H+ + Malonyl-[acyl-carrier protein] → Acetoacetyl-ACP + CO2 + CoA in the cytosol. Beta-ketoacyl-ACP synthase (2) (EC 2.3.1.180), encoded by WP_019551955.1 or WP_019553062.1 or WP_026329281.1 or (WP_019551940.1 and WP_019554856.1).
- Dodecanoyl-ACP (n-C12:0ACP) + 2 H+ + Malonyl-[acyl-carrier protein] + NADPH → (R)-3-Hydroxytetradecanoyl-[acyl-carrier protein] + Acyl carrier protein + CO2 + NADP+ in the cytosol. 3-hydroxy-myristoyl-ACP synthesis, encoded by WP_019551940.1 and WP_019553059.1 and WP_019554856.1.
- H+ + Malonyl-[acyl-carrier protein] → Acetyl-ACP + CO2 in the cytosol. Malonyl-ACP decarboxylase (EC 4.1.1.87), encoded by WP_019551955.1 or WP_019553062.1 or WP_019554856.1 or WP_026329281.1.
- (S)-3-Hydroxydecanoyl-CoA ⇌ Trans-Dec-2-enoyl-CoA + H2O in the cytosol. 3-hydroxyacyl-CoA dehydratase (3-hydroxydecanoyl-CoA) (EC 4.2.1.74), encoded by WP_033368181.1.
- 3-Oxodecanoyl-CoA + H+ + NADH ⇌ (S)-3-Hydroxydecanoyl-CoA + NAD+ in the cytosol. 3-hydroxyacyl-CoA dehydrogenase (3-oxodecanoyl-CoA) (EC 1.1.1.35), encoded by WP_019552743.1.
- (S)-3-Hydroxydecanoyl-CoA + NAD+ → 3-Oxodecanoyl-CoA + H+ + NADH in the cytosol. 3-hydroxyacyl-CoA dehydrogenase (3-oxodecanoyl-CoA) (EC 1.1.1.35), encoded by WP_019553381.1.
- 3-Oxododecanoyl-CoA + H+ + NADH ⇌ (S)-3-Hydroxydodecanoyl-CoA + NAD+ in the cytosol. 3-hydroxyacyl-CoA dehydrogenase (3-oxododecanoyl-CoA) (EC 1.1.1.35), encoded by WP_019552743.1.
- (S)-3-Hydroxydodecanoyl-CoA + NAD+ → 3-Oxododecanoyl-CoA + H+ + NADH in the cytosol. 3-hydroxyacyl-CoA dehydrogenase (3-oxododecanoyl-CoA) (EC 1.1.1.35), encoded by WP_019553381.1.
- 3-Oxotetradecanoyl-CoA + H+ + NADH ⇌ (S)-3-Hydroxytetradecanoyl-CoA + NAD+ in the cytosol. 3-hydroxyacyl-CoA dehydrogenase (3-oxotetradecanoyl-CoA) (EC 1.1.1.35), encoded by WP_019552743.1.
- (S)-3-Hydroxytetradecanoyl-CoA + NAD+ → 3-Oxotetradecanoyl-CoA + H+ + NADH in the cytosol. 3-hydroxyacyl-CoA dehydrogenase (3-oxotetradecanoyl-CoA) (EC 1.1.1.35), encoded by WP_019553381.1.
- 3-Oxohexadecanoyl-CoA + H+ + NADH ⇌ (S)-3-Hydroxyhexadecanoyl-CoA + NAD+ in the cytosol. 3-hydroxyacyl-CoA dehydrogenase (3-oxohexadecanoyl-CoA) (EC 1.1.1.35), encoded by WP_019552743.1.
- (S)-3-Hydroxyhexadecanoyl-CoA + NAD+ → 3-Oxohexadecanoyl-CoA + H+ + NADH in the cytosol. 3-hydroxyacyl-CoA dehydrogenase (3-oxohexadecanoyl-CoA) (EC 1.1.1.35), encoded by WP_019553381.1.
- 3-Oxooctadecanoyl-CoA + H+ + NADH ⇌ (S)-3-Hydroxyoctadecanoyl-CoA + NAD+ in the cytosol. 3-hydroxyacyl-CoA dehydrogenase (3-oxooctadecanoyl-CoA), peroxisomal (EC 1.1.1.35), encoded by WP_019552743.1.
- (S)-3-Hydroxyoctadecanoyl-CoA + NAD+ → 3-Oxooctadecanoyl-CoA + H+ + NADH in the cytosol. 3-hydroxyacyl-CoA dehydrogenase (3-oxooctadecanoyl-CoA) (EC 1.1.1.35), encoded by WP_019553381.1.

Subsystem: Membrane Lipid Metabolism